Purine metabolism - Streptococcus pyogenes MGAS5005 (serotype M1)
KEGG pathway spz00230
Organism: Streptococcus pyogenes MGAS5005 (serotype M1) (Prokaryotes > Bacteria > Bacilli > Streptococcus)
Projected from a reference pathway through KEGG orthologs, so not all of it need apply to this organism.
Class: Metabolism > Nucleotide metabolism

## De novo purine biosynthesis, PRPP + glutamine => IMP (module M00048, complete in this genome)
1. 5-Phospho-alpha-D-ribose 1-diphosphate + L-Glutamine => 5-Phosphoribosylamine. 5-Phosphoribosylamine + Diphosphate + L-Glutamate <=> L-Glutamine + 5-Phospho-alpha-D-ribose 1-diphosphate + H2O (R01072, EC 2.4.2.14). Catalysed by amidophosphoribosyltransferase: purF (M5005_Spy0024).
2. 5-Phosphoribosylamine => 5'-Phosphoribosylglycinamide. ATP + 5-Phosphoribosylamine + Glycine <=> ADP + Orthophosphate + 5'-Phosphoribosylglycinamide (R04144, EC 6.3.4.13). Catalysed by phosphoribosylamine---glycine ligase: purD (M5005_Spy0029).
3. 5'-Phosphoribosylglycinamide => 5'-Phosphoribosyl-N-formylglycinamide. 10-Formyltetrahydrofolate + 5'-Phosphoribosylglycinamide <=> Tetrahydrofolate + 5'-Phosphoribosyl-N-formylglycinamide (R04325, EC 2.1.2.2). Catalysed by phosphoribosylglycinamide formyltransferase 1: purN (M5005_Spy0026).
4. 5'-Phosphoribosyl-N-formylglycinamide => 2-(Formamido)-N1-(5'-phosphoribosyl)acetamidine. ATP + 5'-Phosphoribosyl-N-formylglycinamide + L-Glutamine + H2O <=> ADP + Orthophosphate + 2-(Formamido)-N1-(5'-phosphoribosyl)acetamidine + L-Glutamate (R04463, EC 6.3.5.3). Catalysed by phosphoribosylformylglycinamidine synthase: M5005_Spy0023.
5. 2-(Formamido)-N1-(5'-phosphoribosyl)acetamidine => Aminoimidazole ribotide. ATP + 2-(Formamido)-N1-(5'-phosphoribosyl)acetamidine <=> ADP + Orthophosphate + Aminoimidazole ribotide (R04208, EC 6.3.3.1). Catalysed by phosphoribosylformylglycinamidine cyclo-ligase: purM (M5005_Spy0025).
6. Aminoimidazole ribotide => 5-Carboxyamino-1-(5-phospho-D-ribosyl)imidazole. ATP + Aminoimidazole ribotide + HCO3- <=> ADP + Orthophosphate + 5-Carboxyamino-1-(5-phospho-D-ribosyl)imidazole (R07404, EC 6.3.4.18). Catalysed by 5-(carboxyamino)imidazole ribonucleotide synthase: purK (M5005_Spy0031).
7. 5-Carboxyamino-1-(5-phospho-D-ribosyl)imidazole <=> 1-(5-Phospho-D-ribosyl)-5-amino-4-imidazolecarboxylate (R07405, EC 5.4.99.18). Catalysed by 5-(carboxyamino)imidazole ribonucleotide mutase: purE (M5005_Spy0030).
8. 1-(5-Phospho-D-ribosyl)-5-amino-4-imidazolecarboxylate <=> 1-(5'-Phosphoribosyl)-5-amino-4-(N-succinocarboxamide)-imidazole. ATP + 1-(5-Phospho-D-ribosyl)-5-amino-4-imidazolecarboxylate + L-Aspartate <=> ADP + Orthophosphate + 1-(5'-Phosphoribosyl)-5-amino-4-(N-succinocarboxamide)-imidazole (R04591, EC 6.3.2.6). Catalysed by phosphoribosylaminoimidazole-succinocarboxamide synthase: M5005_Spy0022.
9. 1-(5'-Phosphoribosyl)-5-amino-4-(N-succinocarboxamide)-imidazole <=> 1-(5'-Phosphoribosyl)-5-amino-4-imidazolecarboxamide. 1-(5'-Phosphoribosyl)-5-amino-4-(N-succinocarboxamide)-imidazole <=> Fumarate + 1-(5'-Phosphoribosyl)-5-amino-4-imidazolecarboxamide (R04559, EC 4.3.2.2). Catalysed by adenylosuccinate lyase: purB (M5005_Spy0033).
10. 1-(5'-Phosphoribosyl)-5-amino-4-imidazolecarboxamide => 1-(5'-Phosphoribosyl)-5-formamido-4-imidazolecarboxamide. 10-Formyltetrahydrofolate + 1-(5'-Phosphoribosyl)-5-amino-4-imidazolecarboxamide <=> Tetrahydrofolate + 1-(5'-Phosphoribosyl)-5-formamido-4-imidazolecarboxamide (R04560, EC 2.1.2.3). Catalysed by phosphoribosylaminoimidazolecarboxamide formyltransferase / IMP cyclohydrolase: M5005_Spy0027.
11. 1-(5'-Phosphoribosyl)-5-formamido-4-imidazolecarboxamide <=> IMP. IMP + H2O <=> 1-(5'-Phosphoribosyl)-5-formamido-4-imidazolecarboxamide (R01127, EC 3.5.4.10). Catalysed by phosphoribosylaminoimidazolecarboxamide formyltransferase / IMP cyclohydrolase: M5005_Spy0027.

## Guanine ribonucleotide biosynthesis, IMP => GDP,GTP (module M00050, partly present)
1. IMP => Xanthosine 5'-phosphate. IMP + NAD+ + H2O <=> Xanthosine 5'-phosphate + NADH + H+ (R01130, EC 1.1.1.205). Catalysed by IMP dehydrogenase: guaB (M5005_Spy1857).
2. Xanthosine 5'-phosphate => GMP. ATP + Xanthosine 5'-phosphate + Ammonia <=> AMP + Diphosphate + GMP (R01230, EC 6.3.5.2). Catalysed by GMP synthase (glutamine-hydrolysing): guaA (M5005_Spy0919). Alternatively: ATP + Xanthosine 5'-phosphate + L-Glutamine + H2O <=> AMP + Diphosphate + GMP + L-Glutamate (R01231, EC 6.3.5.2). Catalysed by GMP synthase (glutamine-hydrolysing): guaA.
3. GMP <=> GDP. ATP + GMP <=> ADP + GDP (R00332, EC 2.7.4.8). Catalysed by guanylate kinase: gmk (M5005_Spy1341).
4. GDP <=> GTP. Reaction R00330. No gene is listed for this step.

## Adenine ribonucleotide biosynthesis, IMP => ADP,ATP (module M00049, partly present)
1. IMP => N6-(1,2-Dicarboxyethyl)-AMP. GTP + IMP + L-Aspartate <=> GDP + Orthophosphate + N6-(1,2-Dicarboxyethyl)-AMP (R01135, EC 6.3.4.4). Catalysed by adenylosuccinate synthase: purA (M5005_Spy0136).
2. N6-(1,2-Dicarboxyethyl)-AMP => AMP. N6-(1,2-Dicarboxyethyl)-AMP <=> Fumarate + AMP (R01083, EC 4.3.2.2). Catalysed by adenylosuccinate lyase: purB.
3. AMP <=> ADP. ATP + AMP <=> 2 ADP (R00127, EC 2.7.4.3). Catalysed by adenylate kinase: adk (M5005_Spy0065).
4. ADP <=> ATP. Reaction R00331. No gene is listed for this step.

## Further reactions
* Inosine <=> Hypoxanthine. Inosine + Orthophosphate <=> Hypoxanthine + alpha-D-Ribose 1-phosphate (R01863, EC 2.4.2.1). Catalysed by purine-nucleoside phosphorylase: punA (M5005_Spy0698); purine-nucleoside phosphorylase: deoD2 (M5005_Spy0699).
* Guanosine <=> Guanine. Guanosine + Orthophosphate <=> Guanine + alpha-D-Ribose 1-phosphate (R02147, EC 2.4.2.1). Catalysed by purine-nucleoside phosphorylase: punA; purine-nucleoside phosphorylase: deoD2.
* D-Ribose 5-phosphate => 5-Phospho-alpha-D-ribose 1-diphosphate. ATP + D-Ribose 5-phosphate <=> AMP + 5-Phospho-alpha-D-ribose 1-diphosphate (R01049, EC 2.7.6.1). Catalysed by ribose-phosphate pyrophosphokinase: prsA.2 (M5005_Spy0018), M5005_Spy0845.
* 1-(5'-Phosphoribosyl)-5-amino-4-imidazolecarboxamide <=> 5-Amino-4-imidazolecarboxyamide. 1-(5'-Phosphoribosyl)-5-amino-4-imidazolecarboxamide + Diphosphate <=> 5-Amino-4-imidazolecarboxyamide + 5-Phospho-alpha-D-ribose 1-diphosphate (R04378, EC 2.4.2.7). Catalysed by adenine phosphoribosyltransferase: apt (M5005_Spy0728).
* Hypoxanthine => IMP. IMP + Diphosphate <=> Hypoxanthine + 5-Phospho-alpha-D-ribose 1-diphosphate (R01132, EC 2.4.2.8). Catalysed by hypoxanthine phosphoribosyltransferase: M5005_Spy0012.
* Adenine <=> Deoxyadenosine. Deoxyadenosine + Orthophosphate <=> Adenine + 2-Deoxy-D-ribose 1-phosphate (R02557, EC 2.4.2.1). Catalysed by purine-nucleoside phosphorylase: punA; purine-nucleoside phosphorylase: deoD2.
* dAMP <=> dADP. ATP + dAMP <=> ADP + dADP (R01547, EC 2.7.4.3). Catalysed by adenylate kinase: adk.
* Deoxyinosine <=> Hypoxanthine. Deoxyinosine + Orthophosphate <=> Hypoxanthine + 2-Deoxy-D-ribose 1-phosphate (R02748, EC 2.4.2.1). Catalysed by purine-nucleoside phosphorylase: punA; purine-nucleoside phosphorylase: deoD2.
* AMP <=> Adenine. AMP + Diphosphate <=> Adenine + 5-Phospho-alpha-D-ribose 1-diphosphate (R00190, EC 2.4.2.7). Catalysed by adenine phosphoribosyltransferase: apt.
* Adenosine <=> Adenine. Adenosine + Orthophosphate <=> Adenine + alpha-D-Ribose 1-phosphate (R01561, EC 2.4.2.1). Catalysed by purine-nucleoside phosphorylase: punA; purine-nucleoside phosphorylase: deoD2.
* Xanthine => Xanthosine 5'-phosphate. Xanthosine 5'-phosphate + Diphosphate <=> Xanthine + 5-Phospho-alpha-D-ribose 1-diphosphate (R02142, EC 2.4.2.22, 2.4.2.8). Catalysed by hypoxanthine phosphoribosyltransferase: M5005_Spy0012; xanthine phosphoribosyltransferase: xpt (M5005_Spy0858).
* Xanthosine <=> Xanthine. Xanthosine + Orthophosphate <=> Xanthine + alpha-D-Ribose 1-phosphate (R02297, EC 2.4.2.1). Catalysed by purine-nucleoside phosphorylase: punA; purine-nucleoside phosphorylase: deoD2.
* Carbamoyl phosphate => HCO3- + Ammonia. ATP + Ammonia + HCO3- <=> ADP + Carbamoyl phosphate + H2O (R00150, EC 2.7.2.2). Catalysed by carbamate kinase: arcC (M5005_Spy1270).
* P1,P4-Bis(5'-adenosyl)tetraphosphate => ADP. P1,P4-Bis(5'-adenosyl)tetraphosphate + H2O <=> 2 ADP (R00125, EC 3.6.1.41). Catalysed by bis(5'-nucleosyl)-tetraphosphatase (symmetrical): M5005_Spy0264.
* ADP => dADP. dADP + Thioredoxin disulfide + H2O <=> Thioredoxin + ADP (R02017, EC 1.17.4.1). Catalysed by ribonucleoside-diphosphate reductase alpha chain: nrdE.1 (M5005_Spy0349), nrdE.2 (M5005_Spy1123); ribonucleoside-diphosphate reductase beta chain: nrdF.1 (M5005_Spy0347), nrdF.2 (M5005_Spy1124).
* ATP => dATP. ATP + Formate <=> dATP + CO2 + H2O (R11634, EC 1.1.98.6). Catalysed by ribonucleoside-triphosphate reductase (formate): nrdD (M5005_Spy1793).
* GMP => IMP. IMP + Ammonia + NADP+ <=> GMP + NADPH + H+ (R01134, EC 1.7.1.7). Catalysed by GMP reductase: guaC (M5005_Spy0857).
* Guanine => GMP. GMP + Diphosphate <=> Guanine + 5-Phospho-alpha-D-ribose 1-diphosphate (R01229, EC 2.4.2.22, 2.4.2.8). Catalysed by hypoxanthine phosphoribosyltransferase: M5005_Spy0012; xanthine phosphoribosyltransferase: xpt.
* GDP => dGDP. dGDP + Thioredoxin disulfide + H2O <=> GDP + Thioredoxin (R02019, EC 1.17.4.1). Catalysed by ribonucleoside-diphosphate reductase alpha chain: nrdE.1, nrdE.2; ribonucleoside-diphosphate reductase beta chain: nrdF.1, nrdF.2.
* dGTP => dGMP. dGTP + H2O <=> dGMP + Diphosphate (R01855, EC 3.6.1.-). Catalysed by XTP/dITP diphosphohydrolase: M5005_Spy0304.
* dGMP <=> dGDP. ATP + dGMP <=> ADP + dGDP (R02090, EC 2.7.4.8). Catalysed by guanylate kinase: gmk.
* N6-Succino-2-amino-2'-deoxyadenylate => dZMP. N6-Succino-2-amino-2'-deoxyadenylate <=> dZMP + Fumarate (R12851, EC 4.3.2.2). Catalysed by adenylosuccinate lyase: purB.
* dZMP => dZDP. dZMP + ATP <=> dZDP + ADP (R12852, EC 2.7.4.8). Catalysed by guanylate kinase: gmk.
* Deoxyguanosine <=> Guanine. Deoxyguanosine + Orthophosphate <=> Guanine + 2-Deoxy-D-ribose 1-phosphate (R01969, EC 2.4.2.1). Catalysed by purine-nucleoside phosphorylase: punA; purine-nucleoside phosphorylase: deoD2.
* GTP => Guanosine 3'-diphosphate 5'-triphosphate. ATP + GTP <=> AMP + Guanosine 3'-diphosphate 5'-triphosphate (R00429, EC 2.7.6.5). Catalysed by GTP diphosphokinase / guanosine-3',5'-bis(diphosphate) 3'-diphosphatase: relA (M5005_Spy1686); GTP pyrophosphokinase: M5005_Spy0679, M5005_Spy0847.
* Guanosine 3',5'-bis(diphosphate) <=> GDP. Guanosine 3',5'-bis(diphosphate) + H2O <=> GDP + Diphosphate (R00336, EC 3.1.7.2). Catalysed by GTP diphosphokinase / guanosine-3',5'-bis(diphosphate) 3'-diphosphatase: relA.
* GTP => dGTP. GTP + Formate <=> dGTP + CO2 + H2O (R11633, EC 1.1.98.6). Catalysed by ribonucleoside-triphosphate reductase (formate): nrdD.
* ITP => IMP. ITP + H2O <=> IMP + Diphosphate (R00720, EC 3.6.1.66). Catalysed by XTP/dITP diphosphohydrolase: M5005_Spy0304.
* ADP-ribose => D-Ribose 5-phosphate. ADP-ribose + H2O <=> AMP + D-Ribose 5-phosphate (R01054, EC 3.6.1.13, 3.6.1.-). Catalysed by ADP-ribose diphosphatase: M5005_Spy0363.
* alpha-D-Ribose 1-phosphate <=> D-Ribose 5-phosphate (R01057, EC 5.4.2.2, 5.4.2.7). Catalysed by phosphoglucomutase: pgmA (M5005_Spy0938), M5005_Spy1235; phosphopentomutase: deoB (M5005_Spy0696).
* XTP => Xanthosine 5'-phosphate. XTP + H2O <=> Xanthosine 5'-phosphate + Diphosphate (R02720, EC 3.6.1.66). Catalysed by XTP/dITP diphosphohydrolase: M5005_Spy0304.
* dITP => 2'-Deoxyinosine 5'-phosphate. dITP + H2O <=> 2'-Deoxyinosine 5'-phosphate + Diphosphate (R03531, EC 3.6.1.66). Catalysed by XTP/dITP diphosphohydrolase: M5005_Spy0304.

## Compounds on the reference map, across all species
ATP; ADP; CO2; Ammonia; AMP; GDP; Glycine; DNA; GTP; RNA; Glyoxylate; 3'-Phosphoadenylyl sulfate; Adenosine 3',5'-bisphosphate; Sulfate; L-Glutamine; ITP; Urea; IDP; D-Ribose 5-phosphate; 5-Phospho-alpha-D-ribose 1-diphosphate; IMP; dATP; GMP; Adenine; Carbamoyl phosphate; dADP; Oxalate; Adenosine; Adenylyl sulfate; Guanine; Hypoxanthine; dGTP; HCO3-; Inosine; ADP-ribose; Deoxyguanosine; dAMP; dGDP; dGMP; Urate; Xanthine; Guanosine; Allantoate; Deoxyadenosine; 3',5'-Cyclic AMP; (S)-Ureidoglycolate; alpha-D-Ribose 1-phosphate; Xanthosine 5'-phosphate; XTP; Oxalureate; 3',5'-Cyclic GMP; Guanosine 3',5'-bis(diphosphate); P1,P4-Bis(5'-adenosyl)tetraphosphate; P1,P4-Bis(5'-guanosyl) tetraphosphate; dIDP; dITP; 3'-AMP; Oxamate; Xanthosine; (S)-Ureidoglycine; (R)(-)-Allantoin; (S)-Allantoin; 2',3'-Cyclic AMP; N-Formiminoglycine; 5-Phosphoribosylamine; Aminoimidazole ribotide; Adenosine tetraphosphate; Inosine 5'-tetraphosphate; N6-(1,2-Dicarboxyethyl)-AMP; 5'-Phosphoribosylglycinamide; 5-Amino-4-imidazolecarboxyamide; 5'-Phosphoribosyl-N-formylglycinamide; P1,P4-Bis(5'-xanthosyl) tetraphosphate; Guanosine 3'-diphosphate 5'-triphosphate; 2-(Formamido)-N1-(5'-phosphoribosyl)acetamidine; 1-(5'-Phosphoribosyl)-5-amino-4-imidazolecarboxamide; 1-(5'-Phosphoribosyl)-5-formamido-4-imidazolecarboxamide; 1-(5-Phospho-D-ribosyl)-5-amino-4-imidazolecarboxylate; 1-(5'-Phosphoribosyl)-5-amino-4-(N-succinocarboxamide)-imidazole; 5-Aminoimidazole; Deoxyinosine; Urate-3-ribonucleoside; 5-Ureido-4-imidazole carboxylate; 5-Amino-4-imidazole carboxylate; Acetyl adenylate; Guanosine 3'-phosphate; 2',3'-Cyclic GMP; Imidazolone; 2'-Deoxyinosine 5'-phosphate; P1,P3-Bis(5'-adenosyl) triphosphate; 5'-Benzoylphosphoadenosine; 5'-Butyrylphosphoinosine; 5-Hydroxyisourate; 5-Hydroxy-2-oxo-4-ureido-2,5-dihydro-1H-imidazole-5-carboxylate; 5-Carboxyamino-1-(5-phospho-D-ribosyl)imidazole; N6-Succino-2-amino-2'-deoxyadenylate; dZMP; dZDP; dZTP; 8-Hydroxyadenine; 2,8-Dihydroxyadenine

## Modules complete in this genome
* De novo purine biosynthesis, PRPP + glutamine => IMP (M00048)
* PRPP biosynthesis, ribose-5P => PRPP (M00005)

## Related pathways
* Pentose phosphate pathway; Arginine biosynthesis; Alanine, aspartate and glutamate metabolism; Glycine, serine and threonine metabolism; Histidine metabolism; Glyoxylate and dicarboxylate metabolism; Thiamine metabolism; Riboflavin metabolism; Folate biosynthesis
